Menaquinone biosynthesis in Brevibacterium linens

Class: Quinol/quinone metabolism. Proteins placed by automatic annotation (unreviewed entries).

Sub-pathway: menaquinol from 1,4-dihydroxy-2-naphthoate
Step 1 of 2: 1,4-dihydroxy-2-naphthoate polyprenyltransferase (EC 2.5.1.74). Genes: menA (AE0388_0362, A0A0B9A5L1)
  an all-trans-polyprenyl diphosphate + 1,4-dihydroxy-2-naphthoate + H(+) = a 2-demethylmenaquinol + CO2 + diphosphate [RHEA:26478]
Step 2 of 2: demethylmenaquinone methyltransferase (EC 2.1.1.163). Genes: menG (AE0388_0371, A0A0B9A605)
  a 2-demethylmenaquinol + S-adenosyl-L-methionine = a menaquinol + S-adenosyl-L-homocysteine + H(+) [RHEA:42640]

Not placed at a step:
Member: o-succinylbenzoate synthase (EC 4.2.1.113). Genes: menC (AE0388_0366, A0A0B9A5Z8)
  (1R,6R)-6-hydroxy-2-succinyl-cyclohexa-2,4-diene-1-carboxylate = 2-succinylbenzoate + H2O [RHEA:10196]
Member: 2-succinyl-5-enolpyruvyl-6-hydroxy-3-cyclohexene-1-carboxylic-acid synthase (EC 2.2.1.9). Genes: menD (AE0388_0369, A0A0B9ATD8)
  isochorismate + 2-oxoglutarate + H(+) = 5-enolpyruvoyl-6-hydroxy-2-succinyl-cyclohex-3-ene-1-carboxylate + CO2 [RHEA:25593]
Member: 1,4-dihydroxy-2-naphthoyl-CoA synthase (EC 4.1.3.36). Genes: menB (AE0388_3008, A0A0B8ZXE3), menB (AE0388_0364, A0A0B9ATD1)
  2-succinylbenzoyl-CoA + H(+) = 1,4-dihydroxy-2-naphthoyl-CoA + H2O [RHEA:26562]
Other members. Genes: AE0388_3270 (A0A0B9A718)
